EMBL GEMs Celeribacter baekdonensis DSM 27375: Glycine, serine, alanine, and threonine metabolism
Organism: Celeribacter baekdonensis DSM 27375
3 reactions and 3 genes.
The model file names no subsystems; reactions are grouped by the subsystem or pathway that their identifiers have in BiGG, VMH, KEGG or MetaCyc, so a group may be only a fragment of its pathway.

1. HSDx, EC 1.1.1.3
   L-Homoserine + NAD+ <=> L-Aspartate 4-semialdehyde + H+ + NADH  (cytosol)
   Genes: BLT54_RS03105 [WP_074640918_1]

2. L-allo-Threonine Aldolase, EC 4.1.2.5
   L-Allo-threonine => Acetaldehyde + Glycine  (cytosol)
   Genes: glyA [WP_074645622_1] or BLT54_RS13275 [WP_074645774_1]

3. Threonine aldolase, EC 4.1.2.5
   L-Threonine => Acetaldehyde + Glycine  (cytosol)
   Genes: glyA [WP_074645622_1] or BLT54_RS13275 [WP_074645774_1]

Genes: BLT54_RS03105, glyA, BLT54_RS13275